DTTP biosynthesis in Jeotgalicoccus halotolerans

Class: Pyrimidine metabolism. Proteins placed by automatic annotation (unreviewed entries).

Member: thymidylate synthase (EC 2.1.1.45). Genes: thyA (DFR63_0623, A0A3E0B0U8)
  dUMP + (6R)-5,10-methylene-5,6,7,8-tetrahydrofolate = 7,8-dihydrofolate + dTMP [RHEA:12104]
